Organism: Kribbella jejuensis. Proteins placed by automatic annotation (unreviewed entries).

Sub-pathway: 2-oxobutanoate from L-threonine
Step 1 of 1: threonine ammonia-lyase (EC 4.3.1.19). Genes: ilvA (FB475_3390, A0A542EV48)
  L-threonine = 2-oxobutanoate + NH4(+) [RHEA:22108]

Sub-pathway: 2-oxobutanoate from pyruvate
Step 1 of 3: (R)-citramalate synthase (EC 2.3.3.21). Genes: FB475_0726 (A0A542EMP5)
  pyruvate + acetyl-CoA + H2O = (3R)-citramalate + CoA + H(+) [RHEA:19045]

Sub-pathway: L-isoleucine from 2-oxobutanoate
Step 1 of 4: acetolactate synthase (EC 2.2.1.6). Genes: FB475_0736 (A0A542EMQ5), FB475_0735 (A0A542EMQ7)
  2 pyruvate + H(+) = (2S)-2-acetolactate + CO2 [RHEA:25249]
Step 2 of 4: ketol-acid reductoisomerase (NADP(+)) (EC 1.1.1.86); ketol-acid reductoisomerase [NAD(P)(+)] (EC 1.1.1.383). Genes: ilvC (FB475_0734, A0A542EMQ9)
  (2R)-2,3-dihydroxy-3-methylbutanoate + NADP(+) = (2S)-2-acetolactate + NADPH + H(+) [RHEA:22068]
  (2R,3R)-2,3-dihydroxy-3-methylpentanoate + NADP(+) = (S)-2-ethyl-2-hydroxy-3-oxobutanoate + NADPH + H(+) [RHEA:13493]
Step 3 of 4: dihydroxy-acid dehydratase (EC 4.2.1.9). Genes: ilvD (FB475_6957, A0A542DA74)
  (2R)-2,3-dihydroxy-3-methylbutanoate = 3-methyl-2-oxobutanoate + H2O [RHEA:24809]
  (2R,3R)-2,3-dihydroxy-3-methylpentanoate = (S)-3-methyl-2-oxopentanoate + H2O [RHEA:27694]
Step 4 of 4: branched-chain-amino-acid transaminase (EC 2.6.1.42). Genes: FB475_1273 (A0A542EP73)
  L-leucine + 2-oxoglutarate = 4-methyl-2-oxopentanoate + L-glutamate [RHEA:18321]
  L-valine + 2-oxoglutarate = 3-methyl-2-oxobutanoate + L-glutamate [RHEA:24813]
  L-isoleucine + 2-oxoglutarate = (S)-3-methyl-2-oxopentanoate + L-glutamate [RHEA:24801]
Step 4 of 4: branched-chain-amino-acid transaminase (EC 2.6.1.42). Genes: FB475_0728 (A0A542EN05)
  L-isoleucine + 2-oxoglutarate = (S)-3-methyl-2-oxopentanoate + L-glutamate [RHEA:24801]
  L-leucine + 2-oxoglutarate = 4-methyl-2-oxopentanoate + L-glutamate [RHEA:18321]
  L-valine + 2-oxoglutarate = 3-methyl-2-oxobutanoate + L-glutamate [RHEA:24813]

Not placed at a step:
Other members. Genes: FB475_2045 (A0A542ERG7)

Pathway: L-isoleucine biosynthesis (amino-acid biosynthesis) in Kribbella jejuensis.
